Organism: Erigeron canadensis
Source: MapMan bin assignment (PLAZA 5.0)

Genes assigned to this bin (2):
- ECA236G3956
- ECA248G2234

MapMan bin: Chromatin organisation > post-translational histone modification > PRC1 bifunctional histone ubiquitination and methylation reader complex > core components > modification reader component LHP1
Identifier: 12.3.6.1.4
Parent bin: Chromatin organisation > post-translational histone modification > PRC1 bifunctional histone ubiquitination and methylation reader complex > core components
